One subsystem of Lelliottia_amnigena_S3_bc3_testmultiplegenomes (TheMEMOLab/SalmonMicrobialGenomeAtlas_SMGA), a genome-scale metabolic model of Lelliottia amnigena: 30 reactions and 21 genes.

- D-Arabinose 5-phosphate + H2O + Phosphoenolpyruvate <=> 3-Deoxy-D-manno-octulosonate 8-phosphate + phosphate in the cytosol. 3-deoxy-D-manno-octulosonic-acid 8-phosphate synthease, reversible, encoded by Lelliottia_amnigena_S3_bc3__testmultiplegenomes.RAST.CDS.410.
- H2O + 3-Deoxy-D-manno-octulosonate 8-phosphate => 3-Deoxy-D-manno-2-octulosonate + phosphate in the cytosol. 3-deoxy-manno-octulosonate-8-phosphatase (EC 3.1.3.45), encoded by Lelliottia_amnigena_S3_bc3__testmultiplegenomes.RAST.CDS.1936.
- CTP + 3-Deoxy-D-manno-2-octulosonate => CMP-3-deoxy-D-manno-octulosonate + Diphosphate in the cytosol. 3-deoxy-manno-octulosonate cytidylyltransferase (EC 2.7.7.38), encoded by Lelliottia_amnigena_S3_bc3__testmultiplegenomes.RAST.CDS.4042.
- CMP-3-deoxy-D-manno-octulosonate + KDO-lipid IV(A) <=> CMP + H+ + KDO(2)-lipid IV(A) in the cytosol. 3-deoxy-D-manno-octulosonic acid transferase, encoded by Lelliottia_amnigena_S3_bc3__testmultiplegenomes.RAST.CDS.2658.
- Dodecanoyl-ACP (n-C12:0ACP) + KDO(2)-lipid IV(A) => acyl carrier protein + KDO(2)-lipid IV(A) with laurate in the cytosol. Endotoxin Synthesis (lauroyl transferase) (EC 2.3.1.241), encoded by Lelliottia_amnigena_S3_bc3__testmultiplegenomes.RAST.CDS.4183 or Lelliottia_amnigena_S3_bc3__testmultiplegenomes.RAST.CDS.4182.
- KDO(2)-lipid IV(A) with laurate + Myristoyl-ACP (n-C14:0ACP) => acyl carrier protein + KDO(2)-lipid (A) in the cytosol. Endotoxin Synthesis (myristoyl transferase) (EC 2.3.1.243), encoded by Lelliottia_amnigena_S3_bc3__testmultiplegenomes.RAST.CDS.523.
- ADP-L-glycero-D-manno-heptose + KDO(2)-lipid (A) => ADP + H+ + heptosyl-kdo2-lipidA in the cytosol. heptosyltransferase I (LPS core synthesis) (EC 2.4), encoded by Lelliottia_amnigena_S3_bc3__testmultiplegenomes.RAST.CDS.2668.
- ADP-L-glycero-D-manno-heptose + heptosyl-kdo2-lipidA => ADP + H+ + heptosyl-heptosyl-kdo2-lipidA in the cytosol. heptosyltransferase II (LPS core synthesis) (EC 2), encoded by Lelliottia_amnigena_S3_bc3__testmultiplegenomes.RAST.CDS.2669.
- ATP + heptosyl-heptosyl-kdo2-lipidA => ADP + H+ + phospho-heptosyl-heptosyl-kdo2-lipidA in the cytosol. LPS heptose kinase I (LPS core synthesis), no gene assigned.
- ADP-L-glycero-D-manno-heptose + phospho-heptosyl-heptosyl-kdo2-lipidA => ADP + H+ + heptosyl-phospho-heptosyl-heptosyl-kdo2-lipidA in the cytosol. heptosyltransferase III (LPS core synthesis), encoded by Lelliottia_amnigena_S3_bc3__testmultiplegenomes.RAST.CDS.2667.
- ATP + heptosyl-phospho-heptosyl-heptosyl-kdo2-lipidA => ADP + H+ + phospho-heptosyl-phospho-heptosyl-heptosyl-kdo2-lipidA in the cytosol. LPS heptose kinase II (LPS core synthesis), no gene assigned.
- CMP-3-deoxy-D-manno-octulosonate + phospho-heptosyl-phospho-heptosyl-heptosyl-kdo2-lipidA => CMP + H+ + kdo-phospho-heptosyl-phospho-heptosyl-heptosyl-kdo2-lipidA in the cytosol. 3-deoxy-D-manno-octulosonic acid transferase III (LPS core biosynthesis), no gene assigned.
- dTDP-L-rhamnose + kdo-phospho-heptosyl-phospho-heptosyl-heptosyl-kdo2-lipidA => dTDP + H+ + inner core oligosaccharide lipid A (E coli) in the cytosol. rhamnosyltransferase I (LPS core biosynthesis), no gene assigned.
- inner core oligosaccharide lipid A (E coli) + UDPglucose => glucosyl-inner core oligosaccharide lipid A + H+ + UDP in the cytosol. glucosyltransferase I (LPS core synthesis), no gene assigned.
- glucosyl-inner core oligosaccharide lipid A + UDPglucose => galactosyl-glucosyl-inner core oligosaccharide lipid A + H+ + UDP in the cytosol. galactosyltransferase I (LPS core synthesis), no gene assigned.
- galactosyl-glucosyl-inner core oligosaccharide lipid A + UDPglucose => glucosyl-galactosyl-glucosyl-inner core oligosaccharide lipid A + H+ + UDP in the cytosol. glucosyltransferase II (LPS core synthesis), no gene assigned.
- glucosyl-galactosyl-glucosyl-inner core oligosaccharide lipid A + UDPglucose => glucosyl-glucosyl-galactosyl-glucosyl-inner core oligosaccharide lipid A + H+ + UDP in the cytosol. glucosyltransferase III (LPS core synthesis), no gene assigned.
- ADP-L-glycero-D-manno-heptose + glucosyl-glucosyl-galactosyl-glucosyl-inner core oligosaccharide lipid A => ADP + core oligosaccharide lipid A + H+ in the cytosol. heptosyltransferase IV (LPS core synthesis) (EC 2.4.1.56), no gene assigned.
- CMP-3-deoxy-D-manno-octulosonate + 2,3,23-Tetrakis(beta-hydroxymyristoyl)-D-glucosaminyl-1,6-beta-D-glucosamine 1,4-bisphosphate => CMP + H+ + KDO-lipid IV(A) in the cytosol. 3-deoxy-D-manno-octulosonic acid transferase (EC 2.4.99.12), encoded by Lelliottia_amnigena_S3_bc3__testmultiplegenomes.RAST.CDS.2658.
- Sedoheptulose 7-phosphate <=> D-Glycero-D-manno-heptose 7-phosphate in the cytosol. sedoheptulose 7-phosphate isomerase (reversible), encoded by Lelliottia_amnigena_S3_bc3__testmultiplegenomes.RAST.CDS.3388.
- ATP + D-Glycero-D-manno-heptose 7-phosphate => ADP + D-Glycero-D-manno-heptose 1,7-bisphosphate + H+ in the cytosol. D-glycero-D-manno-heptose 7-phosphate kinase, encoded by Lelliottia_amnigena_S3_bc3__testmultiplegenomes.RAST.CDS.1784 or Lelliottia_amnigena_S3_bc3__testmultiplegenomes.RAST.CDS.1784.
- D-Glycero-D-manno-heptose 1,7-bisphosphate + H2O => D-Glycero-D-manno-heptose 1-phosphate + phosphate in the cytosol. D-glycero-D-manno-heptose 1,7-bisphosphate phosphatase, encoded by Lelliottia_amnigena_S3_bc3__testmultiplegenomes.RAST.CDS.3369.
- ATP + D-Glycero-D-manno-heptose 1-phosphate + H+ => ADP-D-glycero-D-manno-heptose + Diphosphate in the cytosol. D-glycero-D-manno-hepose 1-phosphate adenyltransferase (EC 2.7.7.70), encoded by Lelliottia_amnigena_S3_bc3__testmultiplegenomes.RAST.CDS.1784 or Lelliottia_amnigena_S3_bc3__testmultiplegenomes.RAST.CDS.1784.
- ADP-D-glycero-D-manno-heptose => ADP-L-glycero-D-manno-heptose in the cytosol. ADP-D-glycero-D-manno-heptose epimerase (EC 5.1.3.20), encoded by Lelliottia_amnigena_S3_bc3__testmultiplegenomes.RAST.CDS.2671 or Lelliottia_amnigena_S3_bc3__testmultiplegenomes.RAST.CDS.2670.
- dTDP-4-dehydro-6-deoxy-L-mannose(2-) + H+ + NADPH <=> dTDP-L-rhamnose + NADP+ in the cytosol. dTDP-4-dehydrorhamnose reductase, reversible, encoded by Lelliottia_amnigena_S3_bc3__testmultiplegenomes.RAST.CDS.811.
- H2O + UDP-3-O-(3-hydroxytetradecanoyl)-N-acetylglucosamine => Acetate + UDP-3-O-(3-hydroxytetradecanoyl)-D-glucosamine in the cytosol. UDP-3-O-acetylglucosamine deacetylase (EC 3.5.1.108), encoded by Lelliottia_amnigena_S3_bc3__testmultiplegenomes.RAST.CDS.3255.
- (R)-3-Hydroxytetradecanoyl-[acyl-carrier protein] + UDP-3-O-(3-hydroxytetradecanoyl)-D-glucosamine => acyl carrier protein + H+ + UDP-2,3-bis(3-hydroxytetradecanoyl)glucosamine in the cytosol. UDP-3-O-(3-hydroxymyristoyl)glucosamine acyltransferase (EC 2.3.1.191), encoded by Lelliottia_amnigena_S3_bc3__testmultiplegenomes.RAST.CDS.3344.
- 2,3-Bis(3-hydroxytetradecanoyl)-beta-D-glucosaminyl 1-phosphate + UDP-2,3-bis(3-hydroxytetradecanoyl)glucosamine => H+ + Lipid A Disaccharide + UDP in the cytosol. Lipid A disaccaride synthase (EC 2.4.1.182), encoded by Lelliottia_amnigena_S3_bc3__testmultiplegenomes.RAST.CDS.3347.
- ATP + Lipid A Disaccharide => ADP + H+ + 2,3,23-Tetrakis(beta-hydroxymyristoyl)-D-glucosaminyl-1,6-beta-D-glucosamine 1,4-bisphosphate in the cytosol. Tetraacyldisaccharide 4kinase (EC 2.7.1.130), encoded by Lelliottia_amnigena_S3_bc3__testmultiplegenomes.RAST.CDS.4039.
- H2O + UDP-2,3-bis(3-hydroxytetradecanoyl)glucosamine => 2 H+ + 2,3-Bis(3-hydroxytetradecanoyl)-beta-D-glucosaminyl 1-phosphate + UMP in the cytosol. UDP-sugar hydrolase (EC 3.6.1.54), encoded by Lelliottia_amnigena_S3_bc3__testmultiplegenomes.RAST.CDS.3583.

Subsystem: Lipopolysaccharide biosynthesis